DTMP biosynthesis via salvage pathway in Methylobacterium currus

Class: Pyrimidine metabolism. Proteins placed by automatic annotation (unreviewed entries).

Sub-pathway: dTMP from thymine
Step 1 of 2: thymidine phosphorylase (EC 2.4.2.4); pyrimidine-nucleoside phosphorylase (EC 2.4.2.2). Genes: deoA (DA075_19720, A0A2R4WMU8)
  thymidine + phosphate = 2-deoxy-alpha-D-ribose 1-phosphate + thymine [RHEA:16037]
